Organism: Oryza alta
Source: MapMan bin assignment (PLAZA 5.0)

Platform subcomplex (6):
GWHGAZTO015982, GWHGAZTO021155, GWHGAZTO033518, GWHGAZTO034318, GWHGAZTO067790, GWHGAZTO072765

Arc lamp subcomplex (8):
GWHGAZTO001396, GWHGAZTO022987, GWHGAZTO032658, GWHGAZTO032763, GWHGAZTO039679, GWHGAZTO071528, GWHGAZTO081793, GWHGAZTO088438

Catalytic core subcomplex (8):
GWHGAZTO002055 GWHGAZTO030159 GWHGAZTO030160 GWHGAZTO036370 GWHGAZTO037818 GWHGAZTO073156 GWHGAZTO079842 GWHGAZTO085268

MapMan bin: Cell cycle organisation > mitosis and meiosis > metaphase to anaphase transition > Anaphase-Promoting Complex/Cyclosome (APC/C)-dependent ubiquitination > APC/C E3 ubiquitin protein ligase complex
Identifier: 13.3.3.1.1
Parent bin: Cell cycle organisation > mitosis and meiosis > metaphase to anaphase transition > Anaphase-Promoting Complex/Cyclosome (APC/C)-dependent ubiquitination
Child terms with annotated genes: Cell cycle organisation > mitosis and meiosis > metaphase to anaphase transition > Anaphase-Promoting Complex/Cyclosome (APC/C)-dependent ubiquitination > APC/C E3 ubiquitin protein ligase complex > platform subcomplex (6); Cell cycle organisation > mitosis and meiosis > metaphase to anaphase transition > Anaphase-Promoting Complex/Cyclosome (APC/C)-dependent ubiquitination > APC/C E3 ubiquitin protein ligase complex > arc lamp subcomplex (8); Cell cycle organisation > mitosis and meiosis > metaphase to anaphase transition > Anaphase-Promoting Complex/Cyclosome (APC/C)-dependent ubiquitination > APC/C E3 ubiquitin protein ligase complex > catalytic core subcomplex (8)
